Organism: Glycine max
Source: MapMan bin assignment (MapMan store resource 533)

Transacting siRNA pathway (21):
LOC100306453, DCL2A, LOC100791535, LOC100796706, LOC100804352, LOC100818702, LOC100797277, LOC100810647, LOC100807738, LOC100805844, LOC100792019, LOC100797755, glyma.09g229400, LOC100806733, LOC100780454, DCL2B, LOC100795178, LOC100812737, LOC100807347, LOC100796107, LOC100807262

MiRNA pathway (84):
CYP16, CYP17, CYP8, CYP9, DRB2A, DRB2B, glyma.06g233100, glyma.07g061400, glyma.10g002700, glyma.20g063900, HEN1A, HEN1B, LOC100305923, LOC100500422, LOC100778754, LOC100779721, LOC100780375, LOC100780414, LOC100780436, LOC100780953, LOC100782651, LOC100782999, LOC100783433, LOC100785565, LOC100787145,
LOC100787912, LOC100788512, LOC100788595, LOC100788714, LOC100788864, LOC100789688, LOC100790207, LOC100790730, LOC100791352, LOC100791794, LOC100792702, LOC100792810, LOC100792837, LOC100793807, LOC100795105, LOC100796021, LOC100796934, LOC100796963, LOC100797375, LOC100797780, LOC100797818, LOC100798086, LOC100798290, LOC100798838, LOC100798885,
LOC100799264, LOC100800527, LOC100800950, LOC100802384, LOC100802793, LOC100804167, LOC100806833, LOC100807264, LOC100807513, LOC100808457, LOC100809471, LOC100809742, LOC100810036, LOC100810235, LOC100811300, LOC100811631, LOC100812104, LOC100812787, LOC100813443, LOC100813485, LOC100813790, LOC100814005, LOC100814626, LOC100815739, LOC100815787,
LOC100816328, LOC100816999, LOC100817569, LOC100817678, LOC100818029, LOC100819073, LOC100820350, LOC102660010, LOC112998769

MapMan bin: RNA processing > mRNA silencing
Identifier: 16.5
Parent bin: RNA processing
Child terms with annotated genes: RNA processing > mRNA silencing > transacting siRNA pathway (21); RNA processing > mRNA silencing > miRNA pathway (84)
